# RNA biosynthesis > RNA polymerase II-dependent transcription > transcription co-activation > MEDIATOR complex > middle module > component MED7

Organism: Cardamine hirsuta
Source: MapMan bin assignment (PLAZA 5.0)

Genes assigned to this bin (6):
- CARHR210130
- CARHR099790
- CARHR251030
- CARHR258920
- CARHR040500
- CARHR218030

Identifier: 15.3.4.4.2.2
Parent bin: RNA biosynthesis > RNA polymerase II-dependent transcription > transcription co-activation > MEDIATOR complex > middle module
